A KEGG organism pathway
Organism: Elioraea tepida (Prokaryotes > Bacteria > Alphaproteobacteria > Elioraea)
Derived from the reference map by orthology, which does not show that the pathway is active here.

Reactions
3-Methyl-cis,cis-hexadienedioate => 4-Methylmuconolactone. 4-Methylmuconolactone <=> 3-Methyl-cis,cis-hexadienedioate (R05300, EC 5.5.1.1). Catalysed by muconate cycloisomerase: KO353_14990.
3-Methyl-cis,cis-hexadienedioate <=> 3-Methylmuconolactone (R09229, EC 5.5.1.1). Catalysed by muconate cycloisomerase: KO353_14990.
3-Chloro-2-methyldienelactone => 3-Chloro-2-methylmaleylacetate. 3-Chloro-2-methyldienelactone + H2O <=> 3-Chloro-2-methylmaleylacetate (R09220, EC 3.1.1.45). Catalysed by carboxymethylenebutenolidase: KO353_11090, KO353_06585.
2-Chloro-5-methyl-cis-dienelactone => 2-Chloro-5-methylmaleylacetate. 2-Chloro-5-methyl-cis-dienelactone + H2O <=> 2-Chloro-5-methylmaleylacetate (R09222, EC 3.1.1.45). Catalysed by carboxymethylenebutenolidase: KO353_11090, KO353_06585.

The pathway described above: Toluene degradation - Elioraea tepida
KEGG pathway elio00623
Class: Metabolism > Xenobiotics biodegradation and metabolism
